One subsystem of Path2Models BMID000000141011, a genome-scale metabolic model of Nasonia vitripennis: 11 reactions and 14 genes.
The model assigns no subsystems; reactions are grouped by the KEGG pathway of their KEGG reaction, so a group may be only a fragment of its pathway. Arrows are two-way because the pipeline did not curate directions.

1. MNXR17576_i, EC 3.10.1.1
   H2O + MNXM9281 <=> sulfate + MNXM9287  (intracellular)
   Genes: Sgsh

2. acetyl_CoA_heparan_alpha_D_glucosaminide_N_acetyltransferase, EC 2.3.1.78
   CoA + MNXM9324 <=> acetyl-CoA(4-) + MNXM9287  (intracellular)
   Genes: LOC100113968

3. N-acetyl-D-glucosamine-6-sulfate 6-sulfohydrolase, EC 3.1.6.14
   H2O + MNXM7904 <=> sulfate + MNXM9280  (intracellular)
   Genes: Gns

4. R07809_c, EC 3.2.1.52
   H2O + MNXM9280 <=> N-acetyl-D-galactosamine + MNXM9325  (intracellular)
   Genes: LOC100115732 or Hexo1 or LOC100119475 or fdl

5. R07810_c, EC 3.2.1.52
   H2O + MNXM7904 <=> N-acetyl-D-galactosamine + MNXM9325  (intracellular)
   Genes: LOC100115732 or Hexo1 or LOC100119475 or fdl

6. L-iduronate-2-sulfate 2-sulfohydrolase, EC 3.1.6.13
   H2O + MNXM9303 <=> sulfate + MNXM9320  (intracellular)
   Genes: Ids

7. L-iduronate-2-sulfate 2-sulfohydrolase, EC 3.1.6.13
   H2O + MNXM9267 <=> sulfate + MNXM9323  (intracellular)
   Genes: Ids

8. N-acetyl-D-glucosamine-6-sulfate 6-sulfohydrolase, EC 3.1.6.14
   H2O + MNXM9322 <=> MNXM13374 + sulfate  (intracellular)
   Genes: Gns

9. R07807_c, EC 3.2.1.23
   H2O + MNXM9338 <=> MNXM7904 + D-galactopyranose  (intracellular)
   Genes: LOC100119157 or LOC100119373

10. R07816_c, EC 3.2.1.50
   H2O + MNXM9324 <=> N-acetyl-D-glucosamine + MNXM9329  (intracellular)
   Genes: Naglu

11. MNXR17580_i, EC 3.2.1.31
   H2O + MNXM9339 <=> D-glucopyranuronate + MNXM9322  (intracellular)
   Genes: LOC100123886 or LOC100123889 or LOC100123893

Subsystem: Glycosaminoglycan degradation